# Homologous recombination - Streptomyces davaonensis
KEGG pathway sdv03440
Organism: Streptomyces davaonensis (Prokaryotes > Bacteria > Actinomycetota > Streptomyces)
Genes are placed on KEGG's reference pathway by orthology. The organism may not use every step.
Class: Genetic Information Processing > Replication and repair

Homologous recombination (HR) is essential for the accurate repair of DNA double-strand breaks (DSBs), potentially lethal lesions. HR takes place in the late S-G2 phase of the cell cycle and involves the generation of a single-stranded region of DNA, followed by strand invasion, formation of a Holliday junction, DNA synthesis using the intact strand as a template, branch migration and resolution. It is investigated that RecA/Rad51 family proteins play a central role. The breast cancer susceptibility protein Brca2 and the RecQ helicase BLM (Bloom syndrome mutated) are tumor suppressors that maintain genome integrity, at least in part, through HR.

Genes:
* ssb1 (BN159_4552): Single-stranded DNA-binding protein 1 [K03111]
* ssb2 (BN159_5601): Single-stranded DNA-binding protein 2 [K03111]
* recF (BN159_4522): DNA replication and repair protein recF [K03629]
* recO (BN159_5802): DNA repair protein recO [K03584]
* recR (BN159_4180): Recombination protein recR [K06187]
* recA (BN159_2679): Protein RecA [K03553]
* polA (BN159_6463): DNA polymerase I [K02335; EC 2.7.7.7]
* ruvA (BN159_7070): Holliday junction ATP-dependent DNA helicase ruvA [K03550]
* ruvB (BN159_7071): Holliday junction ATP-dependent DNA helicase ruvB [K03551; EC 5.6.2.4]
* ruvC (BN159_7069): Crossover junction endodeoxyribonuclease ruvC [K01159; EC 3.1.21.10]
* recG (BN159_2827): ATP-dependent DNA helicase recG [K03655; EC 5.6.2.4]
* BN159_5554: DNA-binding protein [K03581; EC 3.1.11.5]
* dnaE (BN159_6379): DNA polymerase III subunit alpha [K02337; EC 2.7.7.7]
* dnaN (BN159_4524): DNA polymerase III subunit beta [K02338; EC 2.7.7.7]
* BN159_4684: DNA polymerase III [K02343; EC 2.7.7.7]
* BN159_5729: DNA polymerase III [K02340; EC 2.7.7.7]
* BN159_4109: DNA polymerase III subunit delta' [K02341; EC 2.7.7.7]
* BN159_2255: DNA polymerase III subunit epsilon [K02342; EC 2.7.7.7]
* BN159_7054: exonuclease [K02342; EC 2.7.7.7]
* BN159_6698: DNA polymerase III subunit epsilon [K02342; EC 2.7.7.7]
* priA3 (BN159_7113): Putative primosomal protein N' [K04066; EC 5.6.2.4]
